Pentose phosphate pathway - Viridibacillus arvi
KEGG pathway vij00030
Organism: Viridibacillus arvi (Prokaryotes > Bacteria > Bacilli > Viridibacillus)
Projected from a reference pathway through KEGG orthologs, so not all of it need apply to this organism.
Class: Metabolism > Carbohydrate metabolism

The pentose phosphate pathway is a process of glucose turnover that produces NADPH as reducing equivalents and pentoses as essential parts of nucleotides. There are two different phases in the pathway. One is irreversible oxidative phase in which glucose-6P is converted to ribulose-5P by oxidative decarboxylation, and NADPH is generated. The other is reversible non-oxidative phase in which phosphorylated sugars are interconverted to generate xylulose-5P, ribulose-5P, and ribose-5P. Phosphoribosyl pyrophosphate (PRPP) formed from ribose-5P is an activated compound used in the biosynthesis of histidine and purine/pyrimidine nucleotides. This pathway map also shows the Entner-Doudoroff pathway where 6-P-gluconate is dehydrated and then cleaved into pyruvate and glyceraldehyde-3P.

## Pentose phosphate pathway, non-oxidative phase, fructose-6P => ribose-5P (module M00007, complete in this genome)
(1) D-Fructose 6-phosphate + D-Glyceraldehyde 3-phosphate <=> D-Erythrose 4-phosphate + D-Xylulose 5-phosphate (R01067, EC 2.2.1.1). Catalysed by transketolase: tkt (JNUCC6_20730).
(2) D-Erythrose 4-phosphate + D-Fructose 6-phosphate <=> Sedoheptulose 7-phosphate + D-Glyceraldehyde 3-phosphate. Sedoheptulose 7-phosphate + D-Glyceraldehyde 3-phosphate <=> D-Erythrose 4-phosphate + D-Fructose 6-phosphate (R08575, EC 2.2.1.2). Catalysed by transaldolase: fsa (JNUCC6_17505).
(3) Sedoheptulose 7-phosphate + D-Glyceraldehyde 3-phosphate <=> D-Ribose 5-phosphate + D-Xylulose 5-phosphate (R01641, EC 2.2.1.1). Catalysed by transketolase: tkt.
(4) D-Xylulose 5-phosphate <=> D-Ribulose 5-phosphate. D-Ribulose 5-phosphate <=> D-Xylulose 5-phosphate (R01529, EC 5.1.3.1). Catalysed by ribulose-phosphate 3-epimerase: JNUCC6_19735.
(5) D-Ribulose 5-phosphate <=> D-Ribose 5-phosphate. D-Ribose 5-phosphate <=> D-Ribulose 5-phosphate (R01056, EC 5.3.1.6). Catalysed by ribose 5-phosphate isomerase B: rpiB (JNUCC6_17575).

## Formaldehyde assimilation, ribulose monophosphate pathway (module M00345, partly present)
(1) D-Ribulose 5-phosphate + Formaldehyde <=> D-arabino-Hex-3-ulose 6-phosphate. Reaction R05338. No gene is listed for this step.
(2) D-arabino-Hex-3-ulose 6-phosphate <=> D-Fructose 6-phosphate. Reaction R05339. No gene is listed for this step.
(3) D-Fructose 6-phosphate => D-Fructose 1,6-bisphosphate. ATP + D-Fructose 6-phosphate <=> ADP + D-Fructose 1,6-bisphosphate (R00756, EC 2.7.1.11). Catalysed by 6-phosphofructokinase 1: pfkA (JNUCC6_09695).
(4) D-Fructose 1,6-bisphosphate <=> D-Glyceraldehyde 3-phosphate. D-Fructose 1,6-bisphosphate <=> Glycerone phosphate + D-Glyceraldehyde 3-phosphate (R01068, EC 4.1.2.13). Catalysed by fructose-bisphosphate aldolase, class II: JNUCC6_17500.

## Further reactions
2-Dehydro-3-deoxy-6-phospho-D-gluconate <=> D-Glyceraldehyde 3-phosphate + Pyruvate (R05605, EC 4.1.2.14). Catalysed by 2-dehydro-3-deoxyphosphogluconate aldolase / (4S)-4-hydroxy-2-oxoglutarate aldolase: JNUCC6_09305, JNUCC6_16150.
D-Ribose 5-phosphate <=> 5-Phospho-alpha-D-ribose 1-diphosphate. ATP + D-Ribose 5-phosphate <=> AMP + 5-Phospho-alpha-D-ribose 1-diphosphate (R01049, EC 2.7.6.1). Catalysed by ribose-phosphate pyrophosphokinase: JNUCC6_14305.
2-Dehydro-3-deoxy-D-gluconate => 2-Dehydro-3-deoxy-6-phospho-D-gluconate. ATP + 2-Dehydro-3-deoxy-D-gluconate <=> ADP + 2-Dehydro-3-deoxy-6-phospho-D-gluconate (R01541, EC 2.7.1.45). Catalysed by 2-dehydro-3-deoxygluconokinase: JNUCC6_09310.
D-Glyceraldehyde 3-phosphate => 3-Phospho-D-glycerate. D-Glyceraldehyde 3-phosphate + NADP+ + H2O <=> 3-Phospho-D-glycerate + NADPH + H+ (R01058, EC 1.2.1.9). Catalysed by glyceraldehyde-3-phosphate dehydrogenase (NADP+): JNUCC6_03105.
D-Fructose 1,6-bisphosphate => D-Fructose 6-phosphate. D-Fructose 1,6-bisphosphate + H2O <=> D-Fructose 6-phosphate + Orthophosphate (R00762, EC 3.1.3.11). Catalysed by fructose-1,6-bisphosphatase II: glpX (JNUCC6_17515).
D-Gluconic acid => 2-Keto-D-gluconic acid. D-Gluconic acid + FAD <=> 2-Keto-D-gluconic acid + FADH2 (R01741, EC 1.1.99.3). Catalysed by gluconate 2-dehydrogenase alpha chain: JNUCC6_13080; gluconate 2-dehydrogenase gamma chain: JNUCC6_13085.
D-Ribose <=> D-Ribose 5-phosphate. ATP + D-Ribose <=> ADP + D-Ribose 5-phosphate (R01051, EC 2.7.1.15). Catalysed by ribokinase: rbsK (JNUCC6_16630).
alpha-D-Ribose 1-phosphate <=> D-Ribose 5-phosphate (R01057, EC 5.4.2.7). Catalysed by phosphopentomutase: deoB (JNUCC6_20795).
2-Deoxy-D-ribose 1-phosphate <=> 2-Deoxy-D-ribose 5-phosphate (R02749, EC 5.4.2.7). Catalysed by phosphopentomutase: deoB.
2-Deoxy-D-ribose 5-phosphate <=> D-Glyceraldehyde 3-phosphate. 2-Deoxy-D-ribose 5-phosphate <=> D-Glyceraldehyde 3-phosphate + Acetaldehyde (R01066, EC 4.1.2.4). Catalysed by deoxyribose-phosphate aldolase: deoC (JNUCC6_08370).
Deoxyribose <=> 2-Deoxy-D-ribose 5-phosphate. 2-Deoxy-D-ribose 5-phosphate + ADP <=> Deoxyribose + ATP (R02750, EC 2.7.1.15). Catalysed by ribokinase: rbsK.

## Compounds on the reference map, across all species
Pyruvate; D-Glucose; D-Fructose 6-phosphate; D-Ribose 5-phosphate; D-Glyceraldehyde 3-phosphate; 5-Phospho-alpha-D-ribose 1-diphosphate; D-Ribose; 3-Phospho-D-glycerate; D-Glucono-1,5-lactone; D-Ribulose 5-phosphate; 2-Dehydro-3-deoxy-D-gluconate; beta-D-Glucose; D-Xylulose 5-phosphate; D-Gluconic acid; D-Glycerate; D-Erythrose 4-phosphate; 6-Phospho-D-gluconate; D-Fructose 1,6-bisphosphate; D-Glyceraldehyde; alpha-D-Ribose 1-phosphate; 2-Phospho-D-glycerate; alpha-D-Glucose 6-phosphate; 2-Deoxy-D-ribose 1-phosphate; 2-Deoxy-D-ribose 5-phosphate; D-Ribose 1,5-bisphosphate; beta-D-Glucose 6-phosphate; D-Ribulose 1,5-bisphosphate; 6-Phospho-2-dehydro-D-gluconate; D-Glucono-1,5-lactone 6-phosphate; Deoxyribose; Sedoheptulose; 2-Amino-2-deoxy-D-gluconate; 2-Dehydro-3-deoxy-6-phospho-D-gluconate; Sedoheptulose 7-phosphate; D-arabino-Hex-3-ulose 6-phosphate; 2-Keto-D-gluconic acid; D-Glucosaminate-6-phosphate

## Modules complete in this genome
PRPP biosynthesis, ribose-5P => PRPP (M00005)
Pentose phosphate pathway, non-oxidative phase, fructose-6P => ribose-5P (M00007)

## Related pathways
Glycolysis / Gluconeogenesis; Pentose and glucuronate interconversions; Galactose metabolism; Purine metabolism; Pyrimidine metabolism; Histidine metabolism; Glyoxylate and dicarboxylate metabolism; Vitamin B6 metabolism
